EMBL GEMs Anaerocolumna aminovalerica DSM 1283: genome-scale metabolic model of Anaerocolumna aminovalerica DSM 1283
Built automatically with CarveMe from the RefSeq genome (Machado et al. 2018, PMID 30192979).

The model has 1447 reactions, 1067 metabolites and 740 genes. Metabolites by compartment: cytosol 752, extracellular space 168, periplasm 147.
The model file names no subsystems; reactions are grouped by the subsystem or pathway that their identifiers have in BiGG, VMH, KEGG or MetaCyc, so a group may be only a fragment of its pathway.

Subsystems (reactions, genes):
- Exchange and demand reactions: 172, 0
- Cofactor and Prosthetic Group Biosynthesis: 104, 74
- Alternate Carbon Metabolism: 97, 104
- Cell Envelope Biosynthesis: 97, 44
- Transport, Inner Membrane: 92, 52
- Glycerophospholipid metabolism: 89, 12
- Nucleotide Salvage Pathway: 89, 60
- Transport: 88, 118
- Transport, Outer Membrane Porin: 55, 2
- Inorganic Ion Transport and Metabolism: 35, 14
- Membrane Lipid Metabolism: 33, 9
- Arginine and proline metabolism: 31, 27
- Transport, extracellular: 30, 10
- Murein Recycling: 24, 13
- Purine and Pyrimidine Biosynthesis: 19, 20
- Methionine Metabolism: 19, 12
- Reactions with no subsystem: 19, 18
- Tyrosine, Tryptophan, and Phenylalanine Metabolism: 19, 25
- Glycolysis / Gluconeogenesis: 19, 31
- Valine, leucine, and isoleucine metabolism: 18, 14
- Transport, Outer Membrane: 15, 2
- Cysteine Metabolism: 12, 10
- Threonine and Lysine Metabolism: 12, 12
- Pyruvate metabolism: 11, 12
- Histidine metabolism: 11, 11
- Folate Metabolism: 11, 8
- Pentose phosphate pathway: 10, 15
- Amino acids and related molecules: 9, 7
- Murein Biosynthesis: 8, 5
- Alanine and Aspartate Metabolism: 8, 10
- Citric Acid Cycle: 7, 10
- Carbohydrates and related molecules: 7, 5
- Energy Metabolism: 7, 7
- Glycine and Serine Metabolism: 7, 9
- Methylglyoxal Metabolism: 6, 9
- Starch and sucrose metabolism: 6, 7
- Nucleotides and nucleic acids: 5, 2
- Valine, leucine and isoleucine degradation: 5, 1
- NAD Metabolism: 5, 5
- Lipids: 4, 1
- Vitamins and Cofactor Biosynthesis: 4, 4
- Aromatic Compound degradation: 4, 1
- Oxidative Phosphorylation: 4, 4
- Amino Acid Metabolism: 4, 4
- Pyrimidine metabolism: 4, 4
- Galactose metabolism: 4, 2
- Anaplerotic Reactions: 4, 4
- Lipopolysaccharide Biosynthesis / Recycling: 4, 0
- Butanoate metabolism: 3, 2
- Lysine biosynthesis: 3, 2
- Glycerolipid metabolism: 3, 5
- Starch metabolism: 3, 2
- ATP-driven transport: 3, 8
- Fatty Acid Metabolism: 3, 0
- Fructose and mannose metabolism: 3, 4
- Glycine, serine, alanine, and threonine metabolism: 3, 3
- Central Metabolism: 3, 5
- Mannan Metabolism: 3, 1
- Pentose and glucuronate interconversions: 3, 2
- Fatty Acid Degradation: 2, 1
- Nucleotide Metabolism: 2, 2
- Sulfur metabolism: 2, 1
- Nitrogen metabolism: 2, 1
- Folate biosynthesis: 2, 2
- Pyrimidine catabolism: 2, 2
- Polyprenyl Metabolism: 2, 1
- Fatty acid activation: 2, 1
- Glutamate metabolism: 2, 3
- Glucan Metabolism: 2, 3
- Glyoxylate and dicarboxylate metabolism: 2, 2
- Laminarine Metabolism: 2, 3
- Propanoate metabolism: 2, 2
- Mannitol Metabolism: 2, 1
- Biomass and maintenance functions: 2, 3
- Xylan Metabolism: 2, 2
- Aromatic Compounds Degradation, B Ketoadipate pathway: 1, 0
- Benzoate degradation: 1, 1
- Urea cycle and metabolism of amino groups: 1, 1
- Vitamins & Cofactor Biosynthesis: 1, 1
- Nucleotides: 1, 1
- IMP Biosynthesis: 1, 0
- beta-Alanine metabolism: 1, 0
- Glycine, serine and threonine metabolism: 1, 0
- Cellulose Metabolism: 1, 1
- Other Amino Acid Metabolism: 1, 2
- Alternate Carbon and Nitrogen source, Amines and Polyamines Metabolism: 1, 1
- Wood Ljungadhl Pathway: 1, 1
- Phosphate and sulfur: 1, 0
- Membrane bioenergetics: 1, 1
- Glycogen Metabolism: 1, 1
- Calvin cycle/Pentose phosphate pathway: 1, 1
- Glutathione metabolism: 1, 1
- Nitrite metabolism: 1, 1
- Citrate cycle (TCA cycle): 1, 1
- 1 2 Propanediol Catabolism: 1, 2
- Inositol Metabolism: 1, 1
- Nicotinate and nicotinamide metabolism: 1, 1
- Nitrate Reduction Pathway: 1, 0
- TCA cycle: 1, 2
- CoA Biosynthesis: 1, 0
- Raffinose Metabolism: 1, 1
- Alternate Carbon source: 1, 1
- Secondary transporters: 1, 0
- Glycogen and sucrose metabolism: 1, 1
- Alanine, aspartate and glutamate metabolism: 1, 0
- Oxidoreduction of electron transfer metabolites: 1, 1
- Lipopolysaccharide biosynthesis: 1, 1
- Cofactor and Prosthetic Group Metabolism: 1, 3
- Tryptophan metabolism: 1, 2
- Aminosugar metabolism: 1, 2

Biomass reaction Biomass reaction: 0.000215957 10-Formyltetrahydrofolate + 0.497466 L-Alanine + 0.000215957 S-Adenosyl-L-methionine + 0.286451 L-Arginine + 0.233442 L-Asparagine + 0.233442 L-Aspartate + 52.4155 ATP + 0.00504062 Calcium + 0.00504062 Chloride + 0.000557809 Coenzyme A + 9.68419e-05 Co2+ + 0.129292 CTP + 0.000686609 Cu2+ + 0.0886878 L-Cysteine + 0.0253397 DATP + 0.0261638 DCTP + 0.0261638 DGTP + 0.0253397 DTTP + 0.000215957 Flavin adenine dinucleotide oxidized + 0.00650293 Fe2+ + 0.00756142 Fe3+ + 0.254849 L-Glutamine + 0.254849 L-Glutamate + 0.59329 Glycine + 0.208303 GTP + 47.0666 H2O + 0.0917461 L-Histidine + 0.281354 L-Isoleucine + 0.189029 Potassium + 0.436303 L-Leucine + 0.332324 L-Lysine + 0.148832 L-Methionine + 0.00840103 Magnesium + 0.000215957 5,10-Methylenetetrahydrofolate + 0.000669178 Mn2+ + 9.68419e-05 Menaquinol 8 + 0.00177318 Nicotinamide adenine dinucleotide + 0.000432883 Nicotinamide adenine dinucleotide phosphate + 0.179414 L-Phenylalanine + 0.214074 L-Proline + 0.000215957 Pyridoxal 5'-phosphate + 0.000215957 Riboflavin + 0.208977 L-Serine + 0.004201 Sulfate + 0.000215957 5,6,7,8-Tetrahydrofolate + 0.000215957 Thiamine diphosphate + 0.245675 L-Threonine + 0.0550478 L-Tryptophan + 0.133541 L-Tyrosine + 0.0968419 Undecaprenyl-diphospho-N-acetylmuramoyl-(N-acetylglucosamine)-L-ala-D-glu-meso-2,6-diaminopimeloyl-D-ala-D-ala + 0.139553 UTP + 0.409798 L-Valine + 0.000330231 Zinc => 52.2462 ADP + 52.2462 H+ + 52.242 Phosphate + 0.749462 Diphosphate